Pathway: Fatty acid biosynthesis - Pimephales promelas (fathead minnow)
KEGG pathway pprm00061
Organism: Pimephales promelas (fathead minnow) (Eukaryotes > Animals > Fishes > Cypriniformes)
Genes are placed on KEGG's reference pathway by orthology. The organism may not use every step.
Class: Metabolism > Lipid metabolism

[Fatty acid biosynthesis, elongation (module M00083, complete in this genome)]
Step 1: Acetyl-[acyl-carrier protein] + Malonyl-[acyl-carrier protein] => Acetoacetyl-[acp]. Acetyl-[acyl-carrier protein] + Malonyl-[acyl-carrier protein] <=> Acetoacetyl-[acp] + CO2 + Acyl-carrier protein (R04355, EC 2.3.1.179, 2.3.1.85). Catalysed by fatty acid synthase, animal type: fasn (120474646); 3-oxoacyl-[acyl-carrier-protein] synthase II: oxsm (120483418).
Step 2: Acetoacetyl-[acp] <=> (3R)-3-Hydroxybutanoyl-[acyl-carrier protein]. (3R)-3-Hydroxybutanoyl-[acyl-carrier protein] + NADP+ <=> Acetoacetyl-[acp] + NADPH + H+ (R04533, EC 2.3.1.85, 1.1.1.-). Catalysed by fatty acid synthase, animal type: fasn; carbonyl reductase 4 / 3-oxoacyl-[acyl-carrier protein] reductase beta subunit: cbr4 (120493569).
Step 3: (3R)-3-Hydroxybutanoyl-[acyl-carrier protein] <=> But-2-enoyl-[acyl-carrier protein]. (3R)-3-Hydroxybutanoyl-[acyl-carrier protein] <=> But-2-enoyl-[acyl-carrier protein] + H2O (R04428, EC 2.3.1.85, 4.2.1.-). Catalysed by fatty acid synthase, animal type: fasn; 3-hydroxyacyl-thioester dehydratase, animal type: 120492963.
Step 4: But-2-enoyl-[acyl-carrier protein] <=> Butyryl-[acp]. Butyryl-[acp] + NADP+ <=> But-2-enoyl-[acyl-carrier protein] + NADPH + H+ (R04430, EC 2.3.1.85, 1.3.1.-). Catalysed by fatty acid synthase, animal type: fasn; mitochondrial enoyl-[acyl-carrier protein] reductase / trans-2-enoyl-CoA reductase: mecr (120468704), 120486940.
Step 5: Butyryl-[acp] + Malonyl-[acyl-carrier protein] => 3-Oxohexanoyl-[acp]. Butyryl-[acp] + Malonyl-[acyl-carrier protein] <=> 3-Oxohexanoyl-[acp] + CO2 + Acyl-carrier protein (R04952, EC 2.3.1.179, 2.3.1.85). Catalysed by fatty acid synthase, animal type: fasn; 3-oxoacyl-[acyl-carrier-protein] synthase II: oxsm.
Step 6: 3-Oxohexanoyl-[acp] <=> (3R)-3-Hydroxyhexanoyl-[acyl-carrier protein]. (3R)-3-Hydroxyhexanoyl-[acyl-carrier protein] + NADP+ <=> 3-Oxohexanoyl-[acp] + NADPH + H+ (R04953, EC 2.3.1.85, 1.1.1.-). Catalysed by fatty acid synthase, animal type: fasn; carbonyl reductase 4 / 3-oxoacyl-[acyl-carrier protein] reductase beta subunit: cbr4.
Step 7: (3R)-3-Hydroxyhexanoyl-[acyl-carrier protein] <=> trans-Hex-2-enoyl-[acp]. (3R)-3-Hydroxyhexanoyl-[acyl-carrier protein] <=> trans-Hex-2-enoyl-[acp] + H2O (R04954, EC 2.3.1.85, 4.2.1.-). Catalysed by fatty acid synthase, animal type: fasn; 3-hydroxyacyl-thioester dehydratase, animal type: 120492963.
Step 8: trans-Hex-2-enoyl-[acp] <=> Hexanoyl-[acp]. Hexanoyl-[acp] + NADP+ <=> trans-Hex-2-enoyl-[acp] + NADPH + H+ (R04956, EC 2.3.1.85, 1.3.1.-). Catalysed by fatty acid synthase, animal type: fasn; mitochondrial enoyl-[acyl-carrier protein] reductase / trans-2-enoyl-CoA reductase: mecr, 120486940.
Step 9: Hexanoyl-[acp] + Malonyl-[acyl-carrier protein] => 3-Oxooctanoyl-[acp]. Hexanoyl-[acp] + Malonyl-[acyl-carrier protein] <=> 3-Oxooctanoyl-[acp] + CO2 + Acyl-carrier protein (R04957, EC 2.3.1.179, 2.3.1.85). Catalysed by fatty acid synthase, animal type: fasn; 3-oxoacyl-[acyl-carrier-protein] synthase II: oxsm.
Step 10: 3-Oxooctanoyl-[acp] <=> (3R)-3-Hydroxyoctanoyl-[acyl-carrier protein]. (3R)-3-Hydroxyoctanoyl-[acyl-carrier protein] + NADP+ <=> 3-Oxooctanoyl-[acp] + NADPH + H+ (R04536, EC 2.3.1.85, 1.1.1.-). Catalysed by fatty acid synthase, animal type: fasn; carbonyl reductase 4 / 3-oxoacyl-[acyl-carrier protein] reductase beta subunit: cbr4.
Step 11: (3R)-3-Hydroxyoctanoyl-[acyl-carrier protein] <=> trans-Oct-2-enoyl-[acp]. (3R)-3-Hydroxyoctanoyl-[acyl-carrier protein] <=> trans-Oct-2-enoyl-[acp] + H2O (R04537, EC 2.3.1.85, 4.2.1.-). Catalysed by fatty acid synthase, animal type: fasn; 3-hydroxyacyl-thioester dehydratase, animal type: 120492963.
Step 12: trans-Oct-2-enoyl-[acp] <=> Octanoyl-[acp]. Octanoyl-[acp] + NADP+ <=> trans-Oct-2-enoyl-[acp] + NADPH + H+ (R04959, EC 2.3.1.85, 1.3.1.-). Catalysed by fatty acid synthase, animal type: fasn; mitochondrial enoyl-[acyl-carrier protein] reductase / trans-2-enoyl-CoA reductase: mecr, 120486940.
Step 13: Octanoyl-[acp] + Malonyl-[acyl-carrier protein] => 3-Oxodecanoyl-[acp]. Octanoyl-[acp] + Malonyl-[acyl-carrier protein] <=> 3-Oxodecanoyl-[acp] + CO2 + Acyl-carrier protein (R04960, EC 2.3.1.179, 2.3.1.85). Catalysed by fatty acid synthase, animal type: fasn; 3-oxoacyl-[acyl-carrier-protein] synthase II: oxsm.
Step 14: 3-Oxodecanoyl-[acp] <=> (3R)-3-Hydroxydecanoyl-[acyl-carrier protein]. (3R)-3-Hydroxydecanoyl-[acyl-carrier protein] + NADP+ <=> 3-Oxodecanoyl-[acp] + NADPH (R04534, EC 2.3.1.85, 1.1.1.-). Catalysed by fatty acid synthase, animal type: fasn; carbonyl reductase 4 / 3-oxoacyl-[acyl-carrier protein] reductase beta subunit: cbr4.
Step 15: (3R)-3-Hydroxydecanoyl-[acyl-carrier protein] <=> trans-Dec-2-enoyl-[acp]. (3R)-3-Hydroxydecanoyl-[acyl-carrier protein] <=> trans-Dec-2-enoyl-[acp] + H2O (R04535, EC 2.3.1.85, 4.2.1.-). Catalysed by fatty acid synthase, animal type: fasn; 3-hydroxyacyl-thioester dehydratase, animal type: 120492963.
Step 16: trans-Dec-2-enoyl-[acp] <=> Decanoyl-[acp]. Decanoyl-[acp] + NADP+ <=> trans-Dec-2-enoyl-[acp] + NADPH + H+ (R04962, EC 2.3.1.85, 1.3.1.-). Catalysed by fatty acid synthase, animal type: fasn; mitochondrial enoyl-[acyl-carrier protein] reductase / trans-2-enoyl-CoA reductase: mecr, 120486940.
Step 17: Decanoyl-[acp] + Malonyl-[acyl-carrier protein] => 3-Oxododecanoyl-[acp]. Decanoyl-[acp] + Malonyl-[acyl-carrier protein] <=> 3-Oxododecanoyl-[acp] + CO2 + Acyl-carrier protein (R04963, EC 2.3.1.179, 2.3.1.85). Catalysed by fatty acid synthase, animal type: fasn; 3-oxoacyl-[acyl-carrier-protein] synthase II: oxsm.
Step 18: 3-Oxododecanoyl-[acp] <=> (3R)-3-Hydroxydodecanoyl-[acyl-carrier protein]. (3R)-3-Hydroxydodecanoyl-[acyl-carrier protein] + NADP+ <=> 3-Oxododecanoyl-[acp] + NADPH + H+ (R04964, EC 2.3.1.85, 1.1.1.-). Catalysed by fatty acid synthase, animal type: fasn; carbonyl reductase 4 / 3-oxoacyl-[acyl-carrier protein] reductase beta subunit: cbr4.
Step 19: (3R)-3-Hydroxydodecanoyl-[acyl-carrier protein] <=> trans-Dodec-2-enoyl-[acp]. (3R)-3-Hydroxydodecanoyl-[acyl-carrier protein] <=> trans-Dodec-2-enoyl-[acp] + H2O (R04965, EC 2.3.1.85, 4.2.1.-). Catalysed by fatty acid synthase, animal type: fasn; 3-hydroxyacyl-thioester dehydratase, animal type: 120492963.
Step 20: trans-Dodec-2-enoyl-[acp] <=> Dodecanoyl-[acyl-carrier protein]. Dodecanoyl-[acyl-carrier protein] + NADP+ <=> trans-Dodec-2-enoyl-[acp] + NADPH + H+ (R04725, EC 2.3.1.85, 1.3.1.-). Catalysed by fatty acid synthase, animal type: fasn; mitochondrial enoyl-[acyl-carrier protein] reductase / trans-2-enoyl-CoA reductase: mecr, 120486940.
Step 21: Dodecanoyl-[acyl-carrier protein] + Malonyl-[acyl-carrier protein] => 3-Oxotetradecanoyl-[acp]. Dodecanoyl-[acyl-carrier protein] + Malonyl-[acyl-carrier protein] <=> 3-Oxotetradecanoyl-[acp] + CO2 + Acyl-carrier protein (R04726, EC 2.3.1.179, 2.3.1.85). Catalysed by fatty acid synthase, animal type: fasn; 3-oxoacyl-[acyl-carrier-protein] synthase II: oxsm.
Step 22: 3-Oxotetradecanoyl-[acp] <=> (3R)-3-Hydroxytetradecanoyl-[acyl-carrier protein]. (3R)-3-Hydroxytetradecanoyl-[acyl-carrier protein] + NADP+ <=> 3-Oxotetradecanoyl-[acp] + NADPH + H+ (R04566, EC 2.3.1.85, 1.1.1.-). Catalysed by fatty acid synthase, animal type: fasn; carbonyl reductase 4 / 3-oxoacyl-[acyl-carrier protein] reductase beta subunit: cbr4.
Step 23: (3R)-3-Hydroxytetradecanoyl-[acyl-carrier protein] <=> trans-Tetradec-2-enoyl-[acp]. (3R)-3-Hydroxytetradecanoyl-[acyl-carrier protein] <=> trans-Tetradec-2-enoyl-[acp] + H2O (R04568, EC 2.3.1.85, 4.2.1.-). Catalysed by fatty acid synthase, animal type: fasn; 3-hydroxyacyl-thioester dehydratase, animal type: 120492963.
Step 24: trans-Tetradec-2-enoyl-[acp] <=> Tetradecanoyl-[acp]. Tetradecanoyl-[acp] + NADP+ <=> trans-Tetradec-2-enoyl-[acp] + NADPH + H+ (R04967, EC 2.3.1.85, 1.3.1.-). Catalysed by fatty acid synthase, animal type: fasn; mitochondrial enoyl-[acyl-carrier protein] reductase / trans-2-enoyl-CoA reductase: mecr, 120486940.
Step 25: Tetradecanoyl-[acp] + Malonyl-[acyl-carrier protein] => 3-Oxohexadecanoyl-[acp]. Tetradecanoyl-[acp] + Malonyl-[acyl-carrier protein] <=> 3-Oxohexadecanoyl-[acp] + CO2 + Acyl-carrier protein (R04968, EC 2.3.1.179, 2.3.1.85). Catalysed by fatty acid synthase, animal type: fasn; 3-oxoacyl-[acyl-carrier-protein] synthase II: oxsm.
Step 26: 3-Oxohexadecanoyl-[acp] <=> (3R)-3-Hydroxypalmitoyl-[acyl-carrier protein]. (3R)-3-Hydroxypalmitoyl-[acyl-carrier protein] + NADP+ <=> 3-Oxohexadecanoyl-[acp] + NADPH + H+ (R04543, EC 2.3.1.85, 1.1.1.-). Catalysed by fatty acid synthase, animal type: fasn; carbonyl reductase 4 / 3-oxoacyl-[acyl-carrier protein] reductase beta subunit: cbr4.
Step 27: (3R)-3-Hydroxypalmitoyl-[acyl-carrier protein] <=> trans-Hexadec-2-enoyl-[acp]. (3R)-3-Hydroxypalmitoyl-[acyl-carrier protein] <=> trans-Hexadec-2-enoyl-[acp] + H2O (R04544, EC 2.3.1.85, 4.2.1.-). Catalysed by fatty acid synthase, animal type: fasn; 3-hydroxyacyl-thioester dehydratase, animal type: 120492963.
Step 28: trans-Hexadec-2-enoyl-[acp] <=> Hexadecanoyl-[acp]. Hexadecanoyl-[acp] + NADP+ <=> trans-Hexadec-2-enoyl-[acp] + NADPH + H+ (R04970, EC 2.3.1.85, 1.3.1.-). Catalysed by fatty acid synthase, animal type: fasn; mitochondrial enoyl-[acyl-carrier protein] reductase / trans-2-enoyl-CoA reductase: mecr, 120486940.

[Fatty acid biosynthesis, initiation (module M00082, complete in this genome)]
Step 1: Acetyl-CoA <=> Malonyl-CoA. ATP + Acetyl-CoA + HCO3- <=> ADP + Orthophosphate + Malonyl-CoA (R00742, EC 6.4.1.2). Catalysed by acetyl-CoA carboxylase / biotin carboxylase 2: acacb (120469545); acetyl-CoA carboxylase / biotin carboxylase 1: acaca (120472247).
Step 2: Malonyl-CoA => Malonyl-[acyl-carrier protein]. Malonyl-CoA + Acyl-carrier protein <=> CoA + Malonyl-[acyl-carrier protein] (R01626, EC 2.3.1.39, 2.3.1.85). Catalysed by [acyl-carrier-protein] S-malonyltransferase: mcat (120476988); fatty acid synthase, animal type: fasn.
Step 3: From the substrate of step 1: Acetyl-CoA => Acetyl-[acyl-carrier protein]. Acetyl-CoA + Acyl-carrier protein <=> CoA + Acetyl-[acyl-carrier protein] (R01624, EC 2.3.1.85). Catalysed by fatty acid synthase, animal type: fasn.
Step 4: Acetyl-[acyl-carrier protein] + Malonyl-[acyl-carrier protein] => Acetoacetyl-[acp]. Reaction R04355 (fasn, oxsm), as in step 1 of module M00083.

[Further reactions]
* Hexadecanoic acid => Palmitoyl-CoA. ATP + Hexadecanoic acid + CoA <=> AMP + Palmitoyl-CoA + Diphosphate (R01280, EC 6.2.1.3). Catalysed by long-chain-fatty-acid---CoA ligase: acsl4a (120460847), acsl1b (120465350), acsl4b (120470192), acsl3a (120470850), acsl3b (120471443), acsl5 (120474614), acsl2 (120481138), acsl6 (120481217), acsl1a (120493047); long-chain-fatty-acid---CoA ligase: acsbg1 (120460189), acsbg2 (120482728), 120487503.
* Acyl-[acyl-carrier protein] + Malonyl-[acyl-carrier protein] => 3-Oxoacyl-[acyl-carrier protein]. Acyl-[acyl-carrier protein] + Malonyl-[acyl-carrier protein] <=> 3-Oxoacyl-[acyl-carrier protein] + CO2 + Acyl-carrier protein (R02768, EC 2.3.1.179). Catalysed by 3-oxoacyl-[acyl-carrier-protein] synthase II: oxsm.
* 3-Oxoacyl-[acyl-carrier protein] <=> (3R)-3-Hydroxyacyl-[acyl-carrier protein]. (3R)-3-Hydroxyacyl-[acyl-carrier protein] + NADP+ <=> 3-Oxoacyl-[acyl-carrier protein] + NADPH + H+ (R02767, EC 1.1.1.-). Catalysed by carbonyl reductase 4 / 3-oxoacyl-[acyl-carrier protein] reductase beta subunit: cbr4.
* (3R)-3-Hydroxyacyl-[acyl-carrier protein] <=> trans-2,3-Dehydroacyl-[acyl-carrier protein]. (3R)-3-Hydroxyacyl-[acyl-carrier protein] <=> trans-2,3-Dehydroacyl-[acyl-carrier protein] + H2O (R10208, EC 4.2.1.-). Catalysed by 3-hydroxyacyl-thioester dehydratase, animal type: 120492963.
* trans-2,3-Dehydroacyl-[acyl-carrier protein] <=> Acyl-[acyl-carrier protein]. Acyl-[acyl-carrier protein] + NADP+ <=> trans-2,3-Dehydroacyl-[acyl-carrier protein] + NADPH + H+ (R01404, EC 1.3.1.-). Catalysed by fatty acid synthase, animal type: fasn; mitochondrial enoyl-[acyl-carrier protein] reductase / trans-2-enoyl-CoA reductase: mecr, 120486940.
* Hexadecanoyl-[acp] + Malonyl-[acyl-carrier protein] => 3-Oxostearoyl-[acp]. Hexadecanoyl-[acp] + Malonyl-[acyl-carrier protein] <=> 3-Oxostearoyl-[acp] + Acyl-carrier protein + CO2 (R07762, EC 2.3.1.179). Catalysed by 3-oxoacyl-[acyl-carrier-protein] synthase II: oxsm.
* Octanoyl-[acp] => Octanoic acid. Octanoyl-[acp] + H2O <=> Acyl-carrier protein + Octanoic acid (R08157, EC 3.1.2.21). Catalysed by medium-chain acyl-[acyl-carrier-protein] hydrolase: olah (120483503).
* Decanoyl-[acp] => Decanoic acid. Decanoyl-[acp] + H2O <=> Acyl-carrier protein + Decanoic acid (R08158, EC 3.1.2.21). Catalysed by medium-chain acyl-[acyl-carrier-protein] hydrolase: olah.
* Dodecanoyl-[acyl-carrier protein] => Dodecanoic acid. Dodecanoyl-[acyl-carrier protein] + H2O <=> Acyl-carrier protein + Dodecanoic acid (R04014, EC 3.1.2.21). Catalysed by medium-chain acyl-[acyl-carrier-protein] hydrolase: olah.
* Tetradecanoyl-[acp] => Tetradecanoic acid. Tetradecanoyl-[acp] + H2O <=> Acyl-carrier protein + Tetradecanoic acid (R08159, EC 3.1.2.14). Catalysed by fatty acid synthase, animal type: fasn.
* Hexadecanoyl-[acp] => Hexadecanoic acid. Hexadecanoyl-[acp] + H2O <=> Acyl-carrier protein + Hexadecanoic acid (R01706, EC 2.3.1.85). Catalysed by fatty acid synthase, animal type: fasn.
* Malonyl-CoA + Acetyl-CoA => Long-chain fatty acid. Acetyl-CoA + n Malonyl-CoA + 2n NADPH + 2n H+ <=> Long-chain fatty acid + n CO2 + 2n NADP+ + (n+1) CoA + n H2O (R05188, EC 2.3.1.85). Catalysed by fatty acid synthase, animal type: fasn.
* Long-chain fatty acid => Long-chain acyl-CoA. ATP + Long-chain fatty acid + CoA <=> AMP + Diphosphate + Long-chain acyl-CoA (R00390, EC 6.2.1.3). Catalysed by long-chain-fatty-acid---CoA ligase: acsl4a, acsl1b, acsl4b, acsl3a, acsl3b, acsl5, acsl2, acsl6, acsl1a; long-chain-fatty-acid---CoA ligase: acsbg1, acsbg2, 120487503.
* Malonate => Malonyl-CoA. ATP + Malonate + CoA <=> AMP + Diphosphate + Malonyl-CoA (R12300, EC 6.2.1.76, 6.2.1.-). Catalysed by malonyl-CoA/methylmalonyl-CoA synthetase: acsf3 (120492711).
* Long-chain acyl-[acyl-carrier protein] => Long-chain fatty acid. Long-chain acyl-[acyl-carrier protein] + H2O <=> Acyl-carrier protein + Long-chain fatty acid (R12329, EC 3.1.2.21). Catalysed by medium-chain acyl-[acyl-carrier-protein] hydrolase: olah.

[Other genes on the map]
* hsd17b8 (120483608): 17beta-estradiol 17-dehydrogenase / 3alpha(17beta)-hydroxysteroid dehydrogenase (NAD+) / 3-oxoacyl-[acyl-carrier protein] reductase alpha subunit [K13370; EC 1.1.1.62, 1.1.1.239]

[Modules complete in this genome]
* beta-Oxidation, acyl-CoA synthesis (M00086)
* Fatty acid biosynthesis, initiation (M00082)
* Fatty acid biosynthesis, elongation (M00083)
* Fatty acid biosynthesis in mitochondria, animals (M00873)
